EMBL GEMs Novosphingobium lindaniclasticum LE124: Glycerophospholipid metabolism (part 1 of 2)
Organism: Novosphingobium lindaniclasticum LE124
159 reactions and 19 genes.
The model file names no subsystems; reactions are grouped by the subsystem or pathway that their identifiers have in BiGG, VMH, KEGG or MetaCyc, so a group may be only a fragment of its pathway.

1. Acyl-(acyl carrier protein):phosphate acyltransferase (C12:0) (ACPPAT120)
   Dodecanoyl-ACP (n-C12:0ACP) + H+ + Phosphate -> Acyl carrier protein + Dodecanoly-phosphate (n-C12:0)  (cytosol)
   Genes: WP_021234475.1 or (WP_007013838.1 and WP_021234475.1)

2. Acyl-phosphate:glycerol-3-phosphate acyltransferase (C12:0) (APG3PAT120)
   Dodecanoly-phosphate (n-C12:0) + Glycerol 3-phosphate -> 1-dodecanoyl-sn-glycerol 3-phosphate + H+ + Phosphate  (cytosol)
   Genes: WP_021236285.1

3. 1-tetradecanoyl-sn-glycerol 3-phosphate O-acyltransferase (n-C12:0) (AGPAT120), EC 2.3.1.51
   1-dodecanoyl-sn-glycerol 3-phosphate + Dodecanoyl-ACP (n-C12:0ACP) -> Acyl carrier protein + 1,2-didodecanoyl-sn-glycerol 3-phosphate  (cytosol)
   Genes: WP_021233494.1

4. CDP-diacylglycerol synthetase (n-C12:0) (DASYN120), EC 2.7.7.41
   CTP + H+ + 1,2-didodecanoyl-sn-glycerol 3-phosphate -> CDP-1,2-didodecanoylglycerol + Diphosphate  (cytosol)
   Genes: WP_031341365.1

5. Phosphatidylglycerol synthase (n-C12:0) (PGSA120), EC 2.7.8.5
   CDP-1,2-didodecanoylglycerol + Glycerol 3-phosphate -> CMP + H+ + Phosphatidylglycerophosphate (didodecanoyl, n-C12:0)  (cytosol)
   Genes: WP_021235611.1

6. Phosphatidylserine syntase (n-C12:0) (PSSA120), EC 2.7.8.8
   CDP-1,2-didodecanoylglycerol + L-Serine -> CMP + H+ + Phosphatidylserine (didodecanoyl, n-C12:0)  (cytosol)

7. Phosphatidylserine decarboxylase (n-C12:0) (PSD120), EC 4.1.1.65
   H+ + Phosphatidylserine (didodecanoyl, n-C12:0) -> CO2 + Phosphatidylethanolamine (didodecanoyl, n-C12:0)  (cytosol)
   Genes: WP_021232306.1 or WP_031341984.1

8. Acyl-(acyl carrier protein):phosphate acyltransferase (C14:0) (ACPPAT140)
   H+ + Myristoyl-ACP (n-C14:0ACP) + Phosphate -> Acyl carrier protein + Tetradecanoyl-phosphate (n-C14:0)  (cytosol)
   Genes: WP_021234475.1 or (WP_007013838.1 and WP_021234475.1)

9. Acyl-phosphate:glycerol-3-phosphate acyltransferase (C14:0) (APG3PAT140)
   Glycerol 3-phosphate + Tetradecanoyl-phosphate (n-C14:0) -> 1-tetradecanoyl-sn-glycerol 3-phosphate + H+ + Phosphate  (cytosol)
   Genes: WP_021236285.1

10. 1-tetradecanoyl-sn-glycerol 3-phosphate O-acyltransferase (n-C14:0) (AGPAT140), EC 2.3.1.51
   1-tetradecanoyl-sn-glycerol 3-phosphate + Myristoyl-ACP (n-C14:0ACP) -> Acyl carrier protein + 1,2-ditetradecanoyl-sn-glycerol 3-phosphate  (cytosol)
   Genes: WP_021233494.1

11. CDP-diacylglycerol synthetase (n-C14:0) (DASYN140), EC 2.7.7.41
   CTP + H+ + 1,2-ditetradecanoyl-sn-glycerol 3-phosphate -> CDP-1,2-ditetradecanoylglycerol + Diphosphate  (cytosol)
   Genes: WP_031341365.1

12. Phosphatidylglycerol synthase (n-C14:0) (PGSA140)
   CDP-1,2-ditetradecanoylglycerol + Glycerol 3-phosphate -> CMP + H+ + Phosphatidylglycerophosphate (ditetradecanoyl, n-C14:0)  (cytosol)
   Genes: WP_021235611.1

13. Phosphatidylserine syntase (n-C14:0) (PSSA140)
   CDP-1,2-ditetradecanoylglycerol + L-Serine -> CMP + H+ + Phosphatidylserine (ditetradecanoyl, n-C14:0)  (cytosol)

14. Phosphatidylserine decarboxylase (n-C14:0) (PSD140)
   H+ + Phosphatidylserine (ditetradecanoyl, n-C14:0) -> CO2 + Phosphatidylethanolamine (ditetradecanoyl, n-C14:0)  (cytosol)
   Genes: WP_021232306.1 or WP_031341984.1

15. Acyl-(acyl carrier protein):phosphate acyltransferase (C14:1) (ACPPAT141)
   H+ + Phosphate + Cis-tetradec-7-enoyl-[acyl-carrier protein] (n-C14:1) -> Acyl carrier protein + Tetradecanoyl-phosphate (n-C14:1)  (cytosol)
   Genes: WP_021234475.1 or (WP_007013838.1 and WP_021234475.1)

16. Acyl-phosphate:glycerol-3-phosphate acyltransferase (C14:1) (APG3PAT141)
   Glycerol 3-phosphate + Tetradecanoyl-phosphate (n-C14:1) -> 1-tetradec-7-enoyl-sn-glycerol 3-phosphate + H+ + Phosphate  (cytosol)
   Genes: WP_021236285.1

17. 1-tetradec-7-enoyl-sn-glycerol 3-phosphate O-acyltransferase (n-C14:1) (AGPAT141), EC 2.3.1.51
   1-tetradec-7-enoyl-sn-glycerol 3-phosphate + Cis-tetradec-7-enoyl-[acyl-carrier protein] (n-C14:1) -> Acyl carrier protein + 1,2-ditetradec-7-enoyl-sn-glycerol 3-phosphate  (cytosol)
   Genes: WP_021233494.1

18. CDP-diacylglycerol synthetase (n-C14:1) (DASYN141), EC 2.7.7.41
   CTP + H+ + 1,2-ditetradec-7-enoyl-sn-glycerol 3-phosphate -> CDP-1,2-ditetradec-7-enoylglycerol + Diphosphate  (cytosol)
   Genes: WP_031341365.1

19. Phosphatidylglycerol synthase (n-C14:1) (PGSA141)
   CDP-1,2-ditetradec-7-enoylglycerol + Glycerol 3-phosphate -> CMP + H+ + Phosphatidylglycerophosphate (ditetradec-7-enoyl, n-C14:1)  (cytosol)
   Genes: WP_021235611.1

20. Phosphatidylserine syntase (n-C14:1) (PSSA141)
   CDP-1,2-ditetradec-7-enoylglycerol + L-Serine -> CMP + H+ + Phosphatidylserine (ditetradec-7-enoyl, n-C14:1)  (cytosol)

21. Phosphatidylserine decarboxylase (n-C14:1) (PSD141)
   H+ + Phosphatidylserine (ditetradec-7-enoyl, n-C14:1) -> CO2 + Phosphatidylethanolamine (ditetradec-7-enoyl, n-C14:1)  (cytosol)
   Genes: WP_021232306.1 or WP_031341984.1

22. Acyl-(acyl carrier protein):phosphate acyltransferase (C16:0) (ACPPAT160)
   H+ + Palmitoyl-ACP (n-C16:0ACP) + Phosphate -> Acyl carrier protein + Hexadecanoyl-phosphate (n-C16:0)  (cytosol)
   Genes: WP_021234475.1 or (WP_007013838.1 and WP_021234475.1)

23. Acyl-phosphate:glycerol-3-phosphate acyltransferase (C16:0) (APG3PAT160)
   Glycerol 3-phosphate + Hexadecanoyl-phosphate (n-C16:0) -> 1-hexadecanoyl-sn-glycerol 3-phosphate + H+ + Phosphate  (cytosol)
   Genes: WP_021236285.1

24. 1-hexadecanoyl-sn-glycerol 3-phosphate O-acyltransferase (n-C16:0) (AGPAT160), EC 2.3.1.51
   1-hexadecanoyl-sn-glycerol 3-phosphate + Palmitoyl-ACP (n-C16:0ACP) -> Acyl carrier protein + 1,2-dihexadecanoyl-sn-glycerol 3-phosphate  (cytosol)
   Genes: WP_021233494.1

25. CDP-diacylglycerol synthetase (n-C16:0) (DASYN160), EC 2.7.7.41
   CTP + H+ + 1,2-dihexadecanoyl-sn-glycerol 3-phosphate -> CDP-1,2-dihexadecanoylglycerol + Diphosphate  (cytosol)
   Genes: WP_031341365.1

26. Phosphatidylglycerol synthase (n-C16:0) (PGSA160), EC 2.7.8.5
   CDP-1,2-dihexadecanoylglycerol + Glycerol 3-phosphate -> CMP + H+ + Phosphatidylglycerophosphate (dihexadecanoyl, n-C16:0)  (cytosol)
   Genes: WP_021235611.1

27. Phosphatidylserine syntase (n-C16:0) (PSSA160), EC 2.7.8.8
   CDP-1,2-dihexadecanoylglycerol + L-Serine -> CMP + H+ + Phosphatidylserine (dihexadecanoyl, n-C16:0)  (cytosol)
   Genes: WP_021232307.1

28. Phosphatidylserine decarboxylase (n-C16:0) (PSD160), EC 4.1.1.65
   H+ + Phosphatidylserine (dihexadecanoyl, n-C16:0) -> CO2 + Phosphatidylethanolamine (dihexadecanoyl, n-C16:0)  (cytosol)
   Genes: WP_021232306.1 or WP_031341984.1

29. Acyl-(acyl carrier protein):phosphate acyltransferase (C16:1) (ACPPAT161)
   H+ + Cis-hexadec-9-enoyl-[acyl-carrier protein] (n-C16:1) + Phosphate -> Acyl carrier protein + Hexadecanoyl-phosphate (n-C16:1)  (cytosol)
   Genes: WP_021234475.1 or (WP_007013838.1 and WP_021234475.1)

30. Acyl-phosphate:glycerol-3-phosphate acyltransferase (C16:1) (APG3PAT161)
   Glycerol 3-phosphate + Hexadecanoyl-phosphate (n-C16:1) -> 1-hexadec-9-enoyl-sn-glycerol 3-phosphate + H+ + Phosphate  (cytosol)
   Genes: WP_021236285.1

31. 1-hexadec-7-enoyl-sn-glycerol 3-phosphate O-acyltransferase (n-C16:1) (AGPAT161), EC 2.3.1.51
   1-hexadec-9-enoyl-sn-glycerol 3-phosphate + Cis-hexadec-9-enoyl-[acyl-carrier protein] (n-C16:1) -> Acyl carrier protein + 1,2-dihexadec-9-enoyl-sn-glycerol 3-phosphate  (cytosol)
   Genes: WP_021233494.1

32. CDP-diacylglycerol synthetase (n-C16:1) (DASYN161), EC 2.7.7.41
   CTP + H+ + 1,2-dihexadec-9-enoyl-sn-glycerol 3-phosphate -> CDP-1,2-dihexadec-9-enoylglycerol + Diphosphate  (cytosol)
   Genes: WP_031341365.1

33. Phosphatidylglycerol synthase (n-C16:1) (PGSA161), EC 2.7.8.5
   CDP-1,2-dihexadec-9-enoylglycerol + Glycerol 3-phosphate -> CMP + H+ + Phosphatidylglycerophosphate (dihexadec-9-enoyl, n-C16:1)  (cytosol)
   Genes: WP_021235611.1

34. Phosphatidylserine syntase (n-C16:1) (PSSA161), EC 2.7.8.8
   CDP-1,2-dihexadec-9-enoylglycerol + L-Serine -> CMP + H+ + Phosphatidylserine (dihexadec-9-enoyl, n-C16:1)  (cytosol)

35. Phosphatidylserine decarboxylase (n-C16:1) (PSD161), EC 4.1.1.65
   H+ + Phosphatidylserine (dihexadec-9-enoyl, n-C16:1) -> CO2 + Phosphatidylethanolamine (dihexadec-9enoyl, n-C16:1)  (cytosol)
   Genes: WP_021232306.1 or WP_031341984.1

36. Acyl-(acyl carrier protein):phosphate acyltransferase (C18:0) (ACPPAT180)
   H+ + Octadecanoyl-ACP (n-C18:0ACP) + Phosphate -> Acyl carrier protein + Octadecanoyl-phosphate (n-C18:0)  (cytosol)
   Genes: WP_021234475.1 or (WP_007013838.1 and WP_021234475.1)

37. Acyl-phosphate:glycerol-3-phosphate acyltransferase (C18:0) (APG3PAT180)
   Glycerol 3-phosphate + Octadecanoyl-phosphate (n-C18:0) -> 1-octadecanoyl-sn-glycerol 3-phosphate + H+ + Phosphate  (cytosol)
   Genes: WP_021236285.1

38. 1-octadecanoyl-sn-glycerol 3-phosphate O-acyltransferase (n-C18:0) (AGPAT180), EC 2.3.1.51
   1-octadecanoyl-sn-glycerol 3-phosphate + Octadecanoyl-ACP (n-C18:0ACP) -> Acyl carrier protein + 1,2-dioctadecanoyl-sn-glycerol 3-phosphate  (cytosol)
   Genes: WP_021233494.1

39. CDP-diacylglycerol synthetase (n-C18:0) (DASYN180), EC 2.7.7.41
   CTP + H+ + 1,2-dioctadecanoyl-sn-glycerol 3-phosphate -> CDP-1,2-dioctadecanoylglycerol + Diphosphate  (cytosol)
   Genes: WP_031341365.1

40. Phosphatidylglycerol synthase (n-C18:0) (PGSA180), EC 2.7.8.5
   CDP-1,2-dioctadecanoylglycerol + Glycerol 3-phosphate -> CMP + H+ + Phosphatidylglycerophosphate (dioctadecanoyl, n-C18:0)  (cytosol)
   Genes: WP_021235611.1

41. Phosphatidylserine syntase (n-C18:0) (PSSA180), EC 2.7.8.8
   CDP-1,2-dioctadecanoylglycerol + L-Serine -> CMP + H+ + Phosphatidylserine (dioctadecanoyl, n-C18:0)  (cytosol)
   Genes: WP_021232307.1

42. Phosphatidylserine decarboxylase (n-C18:0) (PSD180), EC 4.1.1.65
   H+ + Phosphatidylserine (dioctadecanoyl, n-C18:0) -> CO2 + Phosphatidylethanolamine (dioctadecanoyl, n-C18:0)  (cytosol)
   Genes: WP_021232306.1 or WP_031341984.1

43. Acyl-(acyl carrier protein):phosphate acyltransferase (C18:1) (ACPPAT181)
   H+ + Cis-octadec-11-enoyl-[acyl-carrier protein] (n-C18:1) + Phosphate -> Acyl carrier protein + Octadecanoyl-phosphate (n-C18:1)  (cytosol)
   Genes: WP_021234475.1 or (WP_007013838.1 and WP_021234475.1)

44. Acyl-phosphate:glycerol-3-phosphate acyltransferase (C18:1) (APG3PAT181)
   Glycerol 3-phosphate + Octadecanoyl-phosphate (n-C18:1) -> 1-octadec-11-enoyl-sn-glycerol 3-phosphate + H+ + Phosphate  (cytosol)
   Genes: WP_021236285.1

45. 1-octadec-7-enoyl-sn-glycerol 3-phosphate O-acyltransferase (n-C18:1) (AGPAT181), EC 2.3.1.51
   1-octadec-11-enoyl-sn-glycerol 3-phosphate + Cis-octadec-11-enoyl-[acyl-carrier protein] (n-C18:1) -> Acyl carrier protein + 1,2-dioctadec-11-enoyl-sn-glycerol 3-phosphate  (cytosol)
   Genes: WP_021233494.1

46. CDP-diacylglycerol synthetase (n-C18:1) (DASYN181), EC 2.7.7.41
   CTP + H+ + 1,2-dioctadec-11-enoyl-sn-glycerol 3-phosphate -> CDP-1,2-dioctadec-11-enoylglycerol + Diphosphate  (cytosol)
   Genes: WP_031341365.1

47. Phosphatidylglycerol synthase (n-C18:1) (PGSA181), EC 2.7.8.5
   CDP-1,2-dioctadec-11-enoylglycerol + Glycerol 3-phosphate -> CMP + H+ + Phosphatidylglycerophosphate (dioctadec-11-enoyl, n-C18:1)  (cytosol)
   Genes: WP_021235611.1

48. Phosphatidylserine syntase (n-C18:1) (PSSA181), EC 2.7.8.8
   CDP-1,2-dioctadec-11-enoylglycerol + L-Serine -> CMP + H+ + Phosphatidylserine (dioctadec-11-enoyl, n-C18:1)  (cytosol)

49. Phosphatidylserine decarboxylase (n-C18:1) (PSD181), EC 4.1.1.65
   H+ + Phosphatidylserine (dioctadec-11-enoyl, n-C18:1) -> CO2 + Phosphatidylethanolamine (dioctadec-11-enoyl, n-C18:1)  (cytosol)
   Genes: WP_021232306.1 or WP_031341984.1

50. Aldose reductase (acetol) (ALR4x)
   Acetol + H+ + NADH -> (R)-Propane-1,2-diol + NAD+  (cytosol)

51. Lysophospholipase L2 (2-acylglycerophosphoethanolamine, n-C12:0) (LPLIPAL2E120)
   2-Acyl-sn-glycero-3-phosphoethanolamine (n-C12:0) + H2O -> Dodecanoate (n-C12:0) + Sn-Glycero-3-phosphoethanolamine + H+  (cytosol)
   Genes: WP_021236326.1

52. 2-acyl-glycerophospho-ethanolamine acyltransferase (n-C12:0) (2AGPEAT120)
   2-Acyl-sn-glycero-3-phosphoethanolamine (n-C12:0) + ATP + Dodecanoate (n-C12:0) -> AMP + Phosphatidylethanolamine (didodecanoyl, n-C12:0) + Diphosphate  (cytosol)
   Genes: WP_081673996.1

53. 2-acyl-glycerophospho-glycerol acyltransferase (n-C12:0) (2AGPGAT120)
   2-Acyl-sn-glycero-3-phosphoglycerol (n-C12:0) + ATP + Dodecanoate (n-C12:0) -> AMP + Phosphatidylglycerol (didodecanoyl, n-C12:0) + Diphosphate  (cytosol)
   Genes: WP_081673996.1

54. Glycerophosphodiester phosphodiesterase (Glycerophosphoethanolamine) (GPDDA2), EC 3.1.4.46
   Sn-Glycero-3-phosphoethanolamine + H2O -> Ethanolamine + Glycerol 3-phosphate + H+  (cytosol)
   Genes: WP_021232031.1 or WP_021232362.1

55. Glycerol-3-phosphate dehydrogenase (NAD) (G3PD1), EC 1.1.1.94
   Glycerol 3-phosphate + NAD+ <-> Dihydroxyacetone phosphate + H+ + NADH  (cytosol)
   Genes: WP_021233312.1

56. Glycerol-3-phosphate dehydrogenase (NADP) (G3PD2_1), EC 1.1.1.94
   Dihydroxyacetone phosphate + H+ + NADPH -> Glycerol 3-phosphate + NADP+  (cytosol)
   Genes: WP_021233312.1

57. Lysophospholipase L2 (2-acylglycerophosphoethanolamine, n-C14:0) (LPLIPAL2E140)
   2-Acyl-sn-glycero-3-phosphoethanolamine (n-C14:0) + H2O -> Sn-Glycero-3-phosphoethanolamine + H+ + Tetradecanoate (n-C14:0)  (cytosol)
   Genes: WP_021236326.1

58. 2-acyl-glycerophospho-ethanolamine acyltransferase (n-C14:0) (2AGPEAT140)
   2-Acyl-sn-glycero-3-phosphoethanolamine (n-C14:0) + ATP + Tetradecanoate (n-C14:0) -> AMP + Phosphatidylethanolamine (ditetradecanoyl, n-C14:0) + Diphosphate  (cytosol)
   Genes: WP_081673996.1

59. 2-acyl-glycerophospho-glycerol acyltransferase (n-C14:0) (2AGPGAT140)
   2-Acyl-sn-glycero-3-phosphoglycerol (n-C14:0) + ATP + Tetradecanoate (n-C14:0) -> AMP + Phosphatidylglycerol (ditetradecanoyl, n-C14:0) + Diphosphate  (cytosol)
   Genes: WP_081673996.1

60. Lysophospholipase L2 (2-acylglycerophosphoethanolamine, n-C14:1) (LPLIPAL2E141)
   2-Acyl-sn-glycero-3-phosphoethanolamine (n-C14:1) + H2O -> Sn-Glycero-3-phosphoethanolamine + H+ + Tetradecenoate (n-C14:1)  (cytosol)
   Genes: WP_021236326.1

61. 2-acyl-glycerophospho-ethanolamine acyltransferase (n-C14:1) (2AGPEAT141)
   2-Acyl-sn-glycero-3-phosphoethanolamine (n-C14:1) + ATP + Tetradecenoate (n-C14:1) -> AMP + Phosphatidylethanolamine (ditetradec-7-enoyl, n-C14:1) + Diphosphate  (cytosol)
   Genes: WP_081673996.1

62. 2-acyl-glycerophospho-glycerol acyltransferase (n-C14:1) (2AGPGAT141)
   2-Acyl-sn-glycero-3-phosphoglycerol (n-C14:1) + ATP + Tetradecenoate (n-C14:1) -> AMP + Phosphatidylglycerol (ditetradec-7-enoyl, n-C14:1) + Diphosphate  (cytosol)
   Genes: WP_081673996.1

63. Lysophospholipase L2 (2-acylglycerophosphoethanolamine, n-C16:0) (LPLIPAL2E160), EC 3.1.1.5
   2-Acyl-sn-glycero-3-phosphoethanolamine (n-C16:0) + H2O -> Sn-Glycero-3-phosphoethanolamine + H+ + Hexadecanoate (n-C16:0)  (cytosol)
   Genes: WP_021235972.1 or WP_021236326.1

64. 2-acyl-glycerophospho-ethanolamine acyltransferase (n-C16:0) (2AGPEAT160), EC 2.3.1.40
   2-Acyl-sn-glycero-3-phosphoethanolamine (n-C16:0) + ATP + Hexadecanoate (n-C16:0) -> AMP + Phosphatidylethanolamine (dihexadecanoyl, n-C16:0) + Diphosphate  (cytosol)
   Genes: WP_081673996.1

65. 2-acyl-glycerophospho-glycerol acyltransferase (n-C16:0) (2AGPGAT160)
   2-Acyl-sn-glycero-3-phosphoglycerol (n-C16:0) + ATP + Hexadecanoate (n-C16:0) -> AMP + Phosphatidylglycerol (dihexadecanoyl, n-C16:0) + Diphosphate  (cytosol)
   Genes: WP_081673996.1

66. Lysophospholipase L2 (2-acylglycerophosphoethanolamine, n-C16:1) (LPLIPAL2E161)
   2-Acyl-sn-glycero-3-phosphoethanolamine (n-C16:1) + H2O -> Sn-Glycero-3-phosphoethanolamine + H+ + Hexadecenoate (n-C16:1)  (cytosol)
   Genes: WP_021236326.1

67. 2-acyl-glycerophospho-ethanolamine acyltransferase (n-C16:1) (2AGPEAT161)
   2-Acyl-sn-glycero-3-phosphoethanolamine (n-C16:1) + ATP + Hexadecenoate (n-C16:1) -> AMP + Phosphatidylethanolamine (dihexadec-9enoyl, n-C16:1) + Diphosphate  (cytosol)
   Genes: WP_081673996.1

68. 2-acyl-glycerophospho-glycerol acyltransferase (n-C16:1) (2AGPGAT161)
   2-Acyl-sn-glycero-3-phosphoglycerol (n-C16:1) + ATP + Hexadecenoate (n-C16:1) -> AMP + Phosphatidylglycerol (dihexadec-9-enoyl, n-C16:1) + Diphosphate  (cytosol)
   Genes: WP_081673996.1

69. Lysophospholipase L2 (2-acylglycerophosphoethanolamine, n-C18:0) (LPLIPAL2E180), EC 3.1.1.5
   2-Acyl-sn-glycero-3-phosphoethanolamine (n-C18:0) + H2O -> Sn-Glycero-3-phosphoethanolamine + H+ + Octadecanoate (n-C18:0)  (cytosol)
   Genes: WP_021235972.1 or WP_021236326.1

70. 2-acyl-glycerophospho-ethanolamine acyltransferase (n-C18:0) (2AGPEAT180), EC 2.3.1.40
   2-Acyl-sn-glycero-3-phosphoethanolamine (n-C18:0) + ATP + Octadecanoate (n-C18:0) -> AMP + Phosphatidylethanolamine (dioctadecanoyl, n-C18:0) + Diphosphate  (cytosol)
   Genes: WP_081673996.1

71. 2-acyl-glycerophospho-glycerol acyltransferase (n-C18:0) (2AGPGAT180)
   2-Acyl-sn-glycero-3-phosphoglycerol (n-C18:0) + ATP + Octadecanoate (n-C18:0) -> AMP + Phosphatidylglycerol (dioctadecanoyl, n-C18:0) + Diphosphate  (cytosol)
   Genes: WP_081673996.1

72. Lysophospholipase L2 (2-acylglycerophosphoethanolamine, n-C18:1) (LPLIPAL2E181)
   2-Acyl-sn-glycero-3-phosphoethanolamine (n-C18:1) + H2O -> Sn-Glycero-3-phosphoethanolamine + H+ + Octadecenoate (n-C18:1)  (cytosol)
   Genes: WP_021236326.1

73. 2-acyl-glycerophospho-ethanolamine acyltransferase (n-C18:1) (2AGPEAT181)
   2-Acyl-sn-glycero-3-phosphoethanolamine (n-C18:1) + ATP + Octadecenoate (n-C18:1) -> AMP + Phosphatidylethanolamine (dioctadec-11-enoyl, n-C18:1) + Diphosphate  (cytosol)
   Genes: WP_081673996.1

74. 2-acyl-glycerophospho-glycerol acyltransferase (n-C18:1) (2AGPGAT181)
   2-Acyl-sn-glycero-3-phosphoglycerol (n-C18:1) + ATP + Octadecenoate (n-C18:1) -> AMP + Phosphatidylglycerol (dioctadec-11-enoyl, n-C18:1) + Diphosphate  (cytosol)
   Genes: WP_081673996.1

75. Lysophospholipase L2 (2-acylglycerophosphoglycerol, n-C12:0) (LPLIPAL2G120)
   2-Acyl-sn-glycero-3-phosphoglycerol (n-C12:0) + H2O -> Dodecanoate (n-C12:0) + Glycerophosphoglycerol + H+  (cytosol)
   Genes: WP_021236326.1

76. Glycerophosphodiester phosphodiesterase (Glycerophosphoglycerol) (GPDDA4), EC 3.1.4.46
   Glycerophosphoglycerol + H2O -> Glycerol + Glycerol 3-phosphate + H+  (cytosol)

77. Lysophospholipase L2 (2-acylglycerophosphoglycerol, n-C14:0) (LPLIPAL2G140)
   2-Acyl-sn-glycero-3-phosphoglycerol (n-C14:0) + H2O -> Glycerophosphoglycerol + H+ + Tetradecanoate (n-C14:0)  (cytosol)
   Genes: WP_021236326.1

78. Lysophospholipase L2 (2-acylglycerophosphoglycerol, n-C14:1) (LPLIPAL2G141)
   2-Acyl-sn-glycero-3-phosphoglycerol (n-C14:1) + H2O -> Glycerophosphoglycerol + H+ + Tetradecenoate (n-C14:1)  (cytosol)
   Genes: WP_021236326.1

79. Lysophospholipase L2 (2-acylglycerophosphoglycerol, n-C16:0) (LPLIPAL2G160)
   2-Acyl-sn-glycero-3-phosphoglycerol (n-C16:0) + H2O -> Glycerophosphoglycerol + H+ + Hexadecanoate (n-C16:0)  (cytosol)
   Genes: WP_021236326.1

80. Lysophospholipase L2 (2-acylglycerophosphoglycerol, n-C16:1) (LPLIPAL2G161)
   2-Acyl-sn-glycero-3-phosphoglycerol (n-C16:1) + H2O -> Glycerophosphoglycerol + H+ + Hexadecenoate (n-C16:1)  (cytosol)
   Genes: WP_021236326.1

81. Lysophospholipase L2 (2-acylglycerophosphoglycerol, n-C18:0) (LPLIPAL2G180)
   2-Acyl-sn-glycero-3-phosphoglycerol (n-C18:0) + H2O -> Glycerophosphoglycerol + H+ + Octadecanoate (n-C18:0)  (cytosol)
   Genes: WP_021236326.1

82. Lysophospholipase L2 (2-acylglycerophosphoglycerol, n-C18:1) (LPLIPAL2G181)
   2-Acyl-sn-glycero-3-phosphoglycerol (n-C18:1) + H2O -> Glycerophosphoglycerol + H+ + Octadecenoate (n-C18:1)  (cytosol)
   Genes: WP_021236326.1